Gut microbiome atlas model msp_0931: Steroid biosynthesis
Organism: unclassified Clostridiales 5 (metagenomic species pangenome msp_0931)
3 reactions.
The model file names no subsystems; reactions are grouped by the subsystem or pathway that their identifiers have in BiGG, VMH, KEGG or MetaCyc, so a group may be only a fragment of its pathway.

reaction | equation | compartment | EC | gene rule | PMID
rxn03063: S-Adenosyl-L-methionine:zymosterol C-methyltransferase | S-Adenosyl-L-methionine + Zymosterol → S-Adenosyl-homocysteine + H+ + Fecosterol | cytosol | 2.1.1.41 | - | -
rxn04028: S-adenosyl-L-methionine:24-methylenelophenol C-methyltransferase | S-Adenosyl-L-methionine + 24-Methylene lophenol → S-Adenosyl-homocysteine + H+ + 24-Ethylidene lophenol | cytosol | 2.1.1.143 | - | -
rxn07312 | S-Adenosyl-L-methionine + Cycloartenol → S-Adenosyl-homocysteine + H+ + 24-Methylenecycloartanol | cytosol | 2.1.1.41 | - | -